# Cell wall organisation > cutin and suberin > cuticular lipid formation > alkane-forming pathway > CER1-CER3 alkane-forming complex > electron supply module > electron shuttle hemoprotein (Cyt-b5)

Organism: Setaria italica
Source: MapMan bin assignment (PLAZA 5.0)

Genes assigned to this bin (6):
- Seita.5G467800
- Seita.9G190600
- Seita.3G095800
- Seita.3G067500
- Seita.1G254000
- Seita.9G088600

Identifier: 21.9.1.7.1.3.2
Parent bin: Cell wall organisation > cutin and suberin > cuticular lipid formation > alkane-forming pathway > CER1-CER3 alkane-forming complex > electron supply module
